Path2Models BMID000000141846: Glycerophospholipid metabolism
Organism: Coccidioides immitis (strain RS)
47 reactions and 35 genes.
The model assigns no subsystems; reactions are grouped by the KEGG pathway of their KEGG reaction, so a group may be only a fragment of its pathway. Arrows are two-way because the pipeline did not curate directions.

1. CDP-diacylglycerol:L-serine 3-phosphatidyltransferase (MNXR58187_i), EC 2.7.8.8
   H(+) + CMP + 3-sn-phosphatidyl-L-serine <=> a CDP-diacylglycerol + L-serine  (intracellular)
   Genes: CIMG_01791

2. CDP-diacylglycerol:myo-inositol 3-phosphatidyltransferase (MNXR8432_i), EC 2.7.8.11
   H(+) + CMP + a 1-phosphatidyl-1D-myo-inositol <=> myo-inositol + a CDP-diacylglycerol  (intracellular)
   Genes: CIMG_03104

3. CTP:phosphatidate cytidyltransferase (MNXR5890_i), EC 2.7.7.41
   H(+) + diphosphate(3-) + a CDP-diacylglycerol <=> H(+) + a 1,2-diacylglycerol-3-phosphate + CTP(3-)  (intracellular)
   Genes: CIMG_02451

4. 1,2-diacyl-sn-glycerol 3-phosphate phosphohydrolase (MNXR4097_i), EC 3.1.3.4, 3.1.3.81
   1,2-diacyl-sn-glycerol + phosphate <=> a 1,2-diacylglycerol-3-phosphate + H2O  (intracellular)
   Genes: CIMG_03243 or CIMG_03494

5. acyl-CoA:1-acyl-sn-glycerol-3-phosphate 2-O-acyltransferase (MNXR7806_i), EC 2.3.1.51
   a 1,2-diacylglycerol-3-phosphate + CoA <=> 1-acyl-sn-glycerol 3-phosphate + acyl-CoA  (intracellular)
   Genes: CIMG_00834 or CIMG_02658 or CIMG_08841

6. acyl-CoA:sn-glycerol-3-phosphate 1-O-acyltransferase (MNXR6027_i), EC 2.3.1.15
   CoA + 1-acyl-sn-glycerol 3-phosphate <=> acyl-CoA + sn-glycerol 3-phosphate(2-)  (intracellular)
   Genes: CIMG_01558 or CIMG_03543

7. Acyl-CoA:glycerone-phosphate O-acyltransferase (MNXR7799_i), EC 2.3.1.42
   CoA + 1-acylglycerone 3-phosphate <=> acyl-CoA + glycerone phosphate  (intracellular)
   Genes: CIMG_01558 or CIMG_03543

8. Acyl-CoA:1-acyl-sn-glycero-3-phosphocholine O-acyltransferase (MNXR56278_i), EC 2.3.1.23, 2.3.1.51
   a 1,2-diacyl-sn-glycero-3-phosphocholine + CoA <=> acyl-CoA + 1-acylglycerophosphocholine  (intracellular)
   Genes: CIMG_02658

9. Phosphatidylcholine 2-acylhydrolase (MNXR59236_i), EC 3.1.1.4
   H(+) + fatty acid anion + 1-acylglycerophosphocholine <=> H(+) + a 1,2-diacyl-sn-glycero-3-phosphocholine + H2O  (intracellular)
   Genes: CIMG_05408 or CIMG_08841

10. Phosphatidylcholine cholinephosphohydrolase (MNXR26277_i), EC 3.1.4.3
   H(+) + choline phosphate + 1,2-diacyl-sn-glycerol <=> a 1,2-diacyl-sn-glycero-3-phosphocholine + H2O  (intracellular)
   Genes: CIMG_00518

11. Phosphatidylcholine phosphatidohydrolase (MNXR25497_i), EC 3.1.4.4
   H(+) + a 1,2-diacylglycerol-3-phosphate + choline <=> a 1,2-diacyl-sn-glycero-3-phosphocholine + H2O  (intracellular)
   Genes: CIMG_02074 or CIMG_09482

12. S-Adenosyl-L-methionine:phosphatidyl-N-dimethylethanolamine N-methyltransferase (MNXR35594_i), EC 2.1.1.16, 2.1.1.71
   H(+) + a 1,2-diacyl-sn-glycero-3-phosphocholine + S-adenosyl-L-homocysteine <=> S-adenosyl-L-methionine + phosphatidyl-N,N-dimethylethanolamine  (intracellular)
   Genes: CIMG_07168

13. S-Adenosyl-L-methionine:phosphatidyl-N-methylethanolamine N-methyltransferase (MNXR48573_i), EC 2.1.1.16, 2.1.1.71
   H(+) + S-adenosyl-L-homocysteine + phosphatidyl-N,N-dimethylethanolamine <=> S-adenosyl-L-methionine + phosphatidyl-N-methylethanolamine  (intracellular)
   Genes: CIMG_07168

14. S-Adenosyl-L-methionine:phosphatidylethanolamine N-methyltransferase (MNXR56801_i), EC 2.1.1.17
   H(+) + S-adenosyl-L-homocysteine + phosphatidyl-N-methylethanolamine <=> S-adenosyl-L-methionine + sn-glycero-3-phosphoethanolamine zwitterion  (intracellular)
   Genes: CIMG_00316

15. S-adenosyl-L-methionine:1,2-diacyl-sn-glycerol 3-amino-3-carboxypropyltransferase (MNXR22077_i)
   H(+) + a diacylglycerolhomoserine + 5'-S-methyl-5'-thioadenosine <=> S-adenosyl-L-methionine + 1,2-diacyl-sn-glycerol  (intracellular)
   Genes: CIMG_11295 [CIMG_04328]

16. Phosphatidylglycerol cholinephosphohydrolase (MNXR59313_i), EC 3.1.4.3
   H2O + sn-glycerol 3-phosphate(2-) <=> H(+) + 1,2-diacyl-sn-glycerol + sn-glycerol 3-phosphate(2-)  (intracellular)
   Genes: CIMG_00518

17. Phosphatidylethanolamine ethanolaminephosphohydrolase (MNXR56065_i), EC 3.1.4.3
   H2O + sn-glycero-3-phosphoethanolamine zwitterion <=> phosphoethanolamine + 1,2-diacyl-sn-glycerol  (intracellular)
   Genes: CIMG_00518

18. CTP:1,2-diacyl-sn-glycerol 3-phosphotransferase (MNXR61271_i), EC 2.7.1.174
   H(+) + a 1,2-diacylglycerol-3-phosphate + CDP <=> 1,2-diacyl-sn-glycerol + CTP(3-)  (intracellular)
   Genes: CIMG_03494 or CIMG_03243

19. ATP:1,2-diacylglycerol 3-phosphotransferase (MNXR1417_i), EC 2.7.1.107
   H(+) + a 1,2-diacylglycerol-3-phosphate + ADP <=> ATP + 1,2-diacyl-sn-glycerol  (intracellular)
   Genes: CIMG_03243 or CIMG_03494

20. CTP:choline-phosphate cytidylyltransferase (MNXR1143_i), EC 2.7.7.15
   H(+) + choline phosphate + CTP(3-) <=> H(+) + diphosphate(3-) + CDP-choline(1-)  (intracellular)
   Genes: CIMG_07137

21. CTP:ethanolamine-phosphate cytidylyltransferase (MNXR4163_i), EC 2.7.7.14
   H(+) + diphosphate(3-) + CDP-ethanolamine(1-) <=> H(+) + phosphoethanolamine + CTP(3-)  (intracellular)
   Genes: CIMG_04234

22. ATP:ethanolamine O-phosphotransferase (MNXR1922_i), EC 2.7.1.82
   H(+) + phosphoethanolamine + ADP <=> ethanolamine + ATP  (intracellular)
   Genes: CIMG_06993

23. Phosphatidylethanolamine phosphatidohydrolase (MNXR56087_i), EC 3.1.4.4
   H2O + sn-glycero-3-phosphoethanolamine zwitterion <=> a 1,2-diacylglycerol-3-phosphate + ethanolamine  (intracellular)
   Genes: CIMG_02074 or CIMG_09482

24. sn-Glycero-3-phosphoethanolamine glycerophosphohydrolase (MNXR2803_i), EC 3.1.4.2, 3.1.4.46
   H2O + sn-glycero-3-phosphoethanolamine zwitterion <=> H(+) + ethanolamine + sn-glycerol 3-phosphate(2-)  (intracellular)
   Genes: CIMG_00190 or CIMG_02449

25. L-1-phosphatidylethanolamine:L-serine phosphatidyltransferase (MNXR57369_i), EC 2.7.8.29
   ethanolamine + 3-sn-phosphatidyl-L-serine <=> sn-glycero-3-phosphoethanolamine zwitterion + L-serine  (intracellular)
   Genes: CIMG_00068 or CIMG_00193 or CIMG_03110

26. Phosphatidylethanolamine 2-acylhydrolase (MNXR56216_i), EC 3.1.1.4
   H2O + sn-glycero-3-phosphoethanolamine zwitterion <=> H(+) + fatty acid anion + 1-acyl-sn-glycero-3-phosphoethanolamine  (intracellular)
   Genes: CIMG_05408 or CIMG_08841

27. 1-Acyl-sn-glycero-3-phosphoethanolamine aldehydohydrolase (MNXR56242_i), EC 3.1.1.5
   H2O + 1-acyl-sn-glycero-3-phosphoethanolamine <=> H(+) + sn-glycero-3-phosphoethanolamine zwitterion + fatty acid anion  (intracellular)
   Genes: CIMG_08300 or CIMG_08886

28. L-2-Lysophosphatidylethanolamine aldehydohydrolase (MNXR5602_i), EC 3.1.1.5
   H2O + 2-acyl-sn-glycero-3-phosphoethanolamine <=> sn-glycero-3-phosphoethanolamine zwitterion + fatty acid anion  (intracellular)
   Genes: CIMG_08886

29. R02744 (MNXR56382_i), EC 3.1.1.5
   H2O + 2-acylglycerophosphocholine <=> H(+) + L-alpha-glycerophosphocholine + fatty acid anion  (intracellular)
   Genes: CIMG_08886

30. 1-Acyl-sn-glycero-3-phosphocholine acylhydrolase (MNXR54747_i), EC 3.1.1.4, 3.1.1.5
   H2O + 1-acylglycerophosphocholine <=> L-alpha-glycerophosphocholine + fatty acid anion  (intracellular)
   Genes: CIMG_08300 or CIMG_08886

31. cardiolipin acylhydrolase (MNXR61018_i), EC 3.1.1.-
   H2O + a cardiolipin <=> H(+) + a monolysocardiolipin + fatty acid anion  (intracellular)
   Genes: CIMG_11458 [CIMG_05017]

32. R09037 (MNXR61017_i), EC 2.3.1.-
   CoA + a cardiolipin <=> a monolysocardiolipin + acyl-CoA  (intracellular)
   Genes: CIMG_05364

33. Acyl-CoA:1-acyl-sn-glycero-3-phosphoethanolamine O-acyltransferase (MNXR56385_i), EC 2.3.1.23, 2.3.1.51
   CoA + sn-glycero-3-phosphoethanolamine zwitterion <=> acyl-CoA + 1-acyl-sn-glycero-3-phosphoethanolamine  (intracellular)
   Genes: CIMG_02658

34. acyl-CoA:1-acyl-sn-glycero-3-phosphoinositol O-acyltransferase (MNXR61014_i), EC 2.3.1.-, 2.3.1.51
   CoA + a 1-phosphatidyl-1D-myo-inositol <=> acyl-CoA + 1-acylglycerophosphoinositol  (intracellular)
   Genes: CIMG_02658

35. acyl-CoA:1-acyl-sn-glycero-3-phosphoglycerol O-acyltransferase (MNXR61016_i), EC 2.3.1.-, 2.3.1.51
   CoA + sn-glycerol 3-phosphate(2-) <=> acyl-CoA + 1-acyl-sn-glycero-3-phosphoglycerol  (intracellular)
   Genes: CIMG_02658

36. acyl-CoA:1-acyl-sn-glycero-3-phosphoserine O-acyltransferase (MNXR61015_i), EC 2.3.1.-, 2.3.1.51
   CoA + 3-sn-phosphatidyl-L-serine <=> 1-acyl-sn-glycero-3-phosphoserine + acyl-CoA  (intracellular)
   Genes: CIMG_02658

37. sn-Glycero-3-phosphocholine glycerophosphohydrolase (MNXR2802_i), EC 3.1.4.2, 3.1.4.46
   H2O + L-alpha-glycerophosphocholine <=> H(+) + sn-glycerol 3-phosphate(2-) + choline  (intracellular)
   Genes: CIMG_00190 or CIMG_02449

38. ATP:choline phosphotransferase (MNXR1153_i), EC 2.7.1.32
   H(+) + choline phosphate + ADP <=> ATP + choline  (intracellular)
   Genes: CIMG_03073

39. Phosphocholine phosphohydrolase (MNXR1142_i), EC 2.7.7.15, 3.1.3.75
   H2O + choline phosphate <=> phosphate + choline  (intracellular)
   Genes: CIMG_03073

40. sn-Glycerol-3-phosphate:NAD+ 2-oxidoreductase (MNXR2438_i), EC 1.1.1.261, 1.1.1.8, 1.1.1.94
   H(+) + NADH(2-) + glycerone phosphate <=> sn-glycerol 3-phosphate(2-) + NAD(+)  (intracellular)
   Genes: CIMG_09984

41. sn-Glycerol-3-phosphate:(acceptor) 2-oxidoreductase (MNXR55514_i), EC 1.1.5.3, 1.1.99.5
   H(+) + sn-glycerol 3-phosphate(2-) + FAD <=> H(+) + FADH2 + glycerone phosphate  (intracellular)
   Genes: CIMG_07203

42. CDP-diacylglycerol:sn-glycerol-3-phosphate 3-phosphatidyltransferase (MNXR1099_i), EC 2.7.8.5
   H(+) + CMP + 3-(3-sn-phosphatidyl)-sn-glycerol 1-phosphate <=> a CDP-diacylglycerol + sn-glycerol 3-phosphate(2-)  (intracellular)
   Genes: CIMG_06008

43. CDP-diacylglycerol:phosphatidylglycerol 3-phosphatidyltransferase (MNXR59314_i), EC 2.7.8.-, 2.7.8.5
   H(+) + CMP + a cardiolipin <=> a CDP-diacylglycerol + sn-glycerol 3-phosphate(2-)  (intracellular)
   Genes: CIMG_02675

44. R07390 (MNXR56282_i), EC 2.7.8.-
   alditol + a cardiolipin <=> 2 sn-glycerol 3-phosphate(2-)  (intracellular)
   Genes: CIMG_02675

45. Phsophatidyl-L-serine carboxy-lyase (MNXR56304_i), EC 4.1.1.65
   H(+) + 3-sn-phosphatidyl-L-serine <=> CO(2) + sn-glycero-3-phosphoethanolamine zwitterion  (intracellular)
   Genes: CIMG_00068 or CIMG_00193 or CIMG_03110

46. S-adenosylmethionine:diacylglycerylhomoserine N-methyltransferase (diacylglyceryl-N,N,N-trimethylhomoserine-forming) (MNXR22078_i)
   3 H(+) + a diacylglyceryl-N,N,N-trimethylhomoserine + 3 S-adenosyl-L-homocysteine <=> a diacylglycerolhomoserine + 3 S-adenosyl-L-methionine  (intracellular)
   Genes: CIMG_11295 [CIMG_04328]

47. R02756 (MNXR476_i), EC 1.1.1.101
   H(+) + 1-acylglycerone 3-phosphate + NADPH <=> 1-acyl-sn-glycerol 3-phosphate + NADP(+)  (intracellular)
   Genes: CIMG_08545

Genes: CIMG_01791, CIMG_03243, CIMG_03494, CIMG_00834, CIMG_02658, CIMG_08841, CIMG_01558, CIMG_03543, CIMG_03104, CIMG_07137, CIMG_03073, CIMG_04234, CIMG_06993, CIMG_00518, CIMG_05408, CIMG_02074, CIMG_09482, CIMG_00190, CIMG_02449, CIMG_09984, CIMG_07203, CIMG_08300, CIMG_08886, CIMG_02451, CIMG_08545, CIMG_00068, CIMG_00193, CIMG_03110, CIMG_00316, CIMG_06008, CIMG_02675, CIMG_05364, CIMG_11458, CIMG_11295, CIMG_07168